CTP biosynthesis via de novo pathway in Ciconia maguari

Class: Pyrimidine metabolism. Proteins placed by automatic annotation (unreviewed entries).

Sub-pathway: CTP from UDP
Step 2 of 2: CTP synthase (glutamine hydrolyzing) (EC 6.3.4.2). Genes: Ctps2 (CICMAG_R05586, A0A7L0AXF4), Ctps1 (CICMAG_R10551, A0A7L0B536)
  UTP + L-glutamine + ATP + H2O = CTP + L-glutamate + ADP + phosphate + 2 H(+) [RHEA:26426]
